L-carnitine biosynthesis in Dictyota dichotoma
Subsystem of 16bestgem Dictyota dichotoma MALE, a genome-scale metabolic model of Dictyota dichotoma. It holds 3 reactions and 7 genes.

reaction | equation | compartment | EC | gene rule | PMID
1.2.1.47-RXN: 4-Trimethylammoniobutanal:NAD+ 1-oxidoreductase | 4-trimethylammoniobutanal + NAD+ + H2O => 2 H+ + γ-butyrobetaine + NADH | cytosol | - | D_dichotoma_M_contig510_15497_1 and D_dichotoma_M_contig4100_13431_1 | -
1.14.11.1-RXN: 4-Trimethylammoniobutanoate,2-oxoglutarate:oxygen oxidoreductase | γ-butyrobetaine + 2-oxoglutarate + dioxygen => L-carnitine + succinate + CO2 | cytosol | - | (D_dichotoma_M_contig23_7752_1) or (D_dichotoma_M_contig2595_8936_1 and D_dichotoma_M_contig1265_2056_1) | -
TRIMETHYLLYSINE-DIOXYGENASE-RXN: N6,N6,N6-Trimethyl-L-lysine,2-oxoglutarate:oxygen oxidoreductase | 2-oxoglutarate + dioxygen + N6,N6,N6-trimethyl-L-lysine => 3-hydroxy-N6,N6,N6-trimethyl-L-lysine + succinate + CO2 | cytosol | - | (D_dichotoma_M_contig23_7752_1) or (D_dichotoma_M_contig1152_1260_1) or (D_dichotoma_M_contig2595_8936_1 and D_dichotoma_M_contig1265_2056_1) or (D_dichotoma_M_contig2090_6797_1) | -